One subsystem of EMBL GEMs Taylorella asinigenitalis MCE3, a genome-scale metabolic model of Taylorella asinigenitalis MCE3: 10 reactions and 1 gene.
The model file names no subsystems; reactions are grouped by the subsystem or pathway that their identifiers have in BiGG, VMH, KEGG or MetaCyc, so a group may be only a fragment of its pathway.

- (R)-3-Hydroxydecanoyl-[acyl-carrier protein] + Coenzyme A <=> Acyl carrier protein + (R)-Hydroxydecanoyl-CoA in the cytosol. 3 Hydroxyacyl ACPCoA Transacylase, no gene assigned.
- (R)-3-Hydroxydodecanoyl-[acyl-carrier protein] + Coenzyme A <=> Acyl carrier protein + (R)-3-Hydroxydodecanoyl-CoA in the cytosol. 3 Hydroxyacyl ACPCoA Transacylase, no gene assigned.
- (R)-3-Hydroxytetradecanoyl-[acyl-carrier protein] + Coenzyme A <=> Acyl carrier protein + (R)-3-hydroxytetradecanoyl-coa in the cytosol. 3 Hydroxyacyl ACPCoA Transacylase, no gene assigned.
- (R)-3-Hydroxyhexanoyl-[acyl-carrier protein] + Coenzyme A <=> Acyl carrier protein + (R)-Hydroxyhexanoyl-CoA in the cytosol. 3 Hydroxyacyl ACPCoA Transacylase, no gene assigned.
- (R)-3-Hydroxyoctanoyl-[acyl-carrier protein] + Coenzyme A <=> Acyl carrier protein + (R)-Hydroxyoctanoyl-CoA in the cytosol. 3 Hydroxyacyl ACPCoA Transacylase, no gene assigned.
- 3-Oxooctanoyl-CoA + H+ + Nicotinamide adenine dinucleotide phosphate - reduced <=> Nicotinamide adenine dinucleotide phosphate + (R)-Hydroxyoctanoyl-CoA in the cytosol. 3R  3 Hydroxyacyl CoANADP oxidoreductase (EC 1.1.1.36), encoded by WP_014111210.1.
- 3-Oxohexanoyl-CoA + H+ + Nicotinamide adenine dinucleotide phosphate - reduced <=> Nicotinamide adenine dinucleotide phosphate + (R)-Hydroxyhexanoyl-CoA in the cytosol. 3R  3 Hydroxyacyl CoANADP oxidoreductase (EC 1.1.1.36), encoded by WP_014111210.1.
- 3-Oxotetradecanoyl-CoA + H+ + Nicotinamide adenine dinucleotide phosphate - reduced <=> Nicotinamide adenine dinucleotide phosphate + (R)-3-hydroxytetradecanoyl-coa in the cytosol. 3R  3 Hydroxyacyl CoANADP oxidoreductase (EC 1.1.1.36), encoded by WP_014111210.1.
- 3-Oxododecanoyl-CoA + H+ + Nicotinamide adenine dinucleotide phosphate - reduced <=> Nicotinamide adenine dinucleotide phosphate + (R)-3-Hydroxydodecanoyl-CoA in the cytosol. R  Hydroxyacyl CoANADP oxidoreductase, encoded by WP_014111210.1.
- 3-Oxodecanoyl-CoA + H+ + Nicotinamide adenine dinucleotide phosphate - reduced <=> Nicotinamide adenine dinucleotide phosphate + (R)-Hydroxydecanoyl-CoA in the cytosol. 3R  3 Hydroxyacyl CoANADP oxidoreductase (EC 1.1.1.36), encoded by WP_014111210.1.

Subsystem: PHAs Metabolism